One subsystem of EMBL GEMs Erythrobacter flavus VG1, a genome-scale metabolic model of Erythrobacter flavus VG1: 3 reactions and 3 genes.
The model file names no subsystems; reactions are grouped by the subsystem or pathway that their identifiers have in BiGG, VMH, KEGG or MetaCyc, so a group may be only a fragment of its pathway.

reaction | equation | compartment | EC | gene rule | PMID
2-oxoglutarate synthase (rev) | 2-Oxoglutarate + CoA + H+ + Oxidized ferredoxin => CO2 + Succinyl-CoA + Reduced ferredoxin | cytosol | 1.2.7.3 | - | -
Pyruvate dehydrogenase (dihydrolipoamide dehydrogenase) reversible | NAD+ + Dihydrolipoamide => H+ + NADH + Lipoamide | cytosol | 1.8.1.4 | WP_094062854.1 or WP_094063080.1 | -
Oxoglutarate dehydrogenase (lipoamide) | 2-Oxoglutarate + H+ + Lipoamide <=> CO2 + S Succinyldihydrolipoamide | cytosol | 1.2.4.2 | WP_067504704.1 | -

Subsystem: TCA cycle